Organism: Aerococcus agrisoli. Proteins placed by automatic annotation (unreviewed entries).

Member: tRNA-guanosine(34) preQ1 transglycosylase (EC 2.4.2.29). Genes: tgt (EF384_01480, A0A3N4GR23)
  7-aminomethyl-7-carbaguanine + guanosine(34) in tRNA = 7-aminomethyl-7-carbaguanosine(34) in tRNA + guanine [RHEA:24104]
Member: S-adenosylmethionine:tRNA ribosyltransferase-isomerase (EC 2.4.99.17). Genes: queA (EF384_02590, A0A3N4GIR6)
  7-aminomethyl-7-carbaguanosine(34) in tRNA + S-adenosyl-L-methionine = epoxyqueuosine(34) in tRNA + adenine + L-methionine + 2 H(+) [RHEA:32155]

Pathway: tRNA-queuosine biosynthesis (trna modification) in Aerococcus agrisoli.
